Organism: Setaria italica
Source: PlantRegMap
Method: promoter scan with the factor's binding motif, no further support

Genes with the motif in their promoter (253):
Seita.1G006500, Seita.1G008800, Seita.1G022000, Seita.1G023300, Seita.1G024800, Seita.1G039600, Seita.1G044400, Seita.1G061900, Seita.1G072900, Seita.1G076500, Seita.1G078200, Seita.1G080500, Seita.1G086400, Seita.1G100600, Seita.1G100700, Seita.1G123100, Seita.1G145500, Seita.1G152600, Seita.1G154700, Seita.1G168600, Seita.1G174500, Seita.1G187700, Seita.1G220200, Seita.1G221800, Seita.1G235600,
Seita.1G250600, Seita.1G255900, Seita.1G266700, Seita.1G273700, Seita.1G292600, Seita.1G332500, Seita.1G374200, Seita.2G002600, Seita.2G009100, Seita.2G011600, Seita.2G026500, Seita.2G034400, Seita.2G036700, Seita.2G041900, Seita.2G049900, Seita.2G052900, Seita.2G095500, Seita.2G128000, Seita.2G156600, Seita.2G156800, Seita.2G162100, Seita.2G162300, Seita.2G168400, Seita.2G175800, Seita.2G182900,
Seita.2G185700, Seita.2G192700, Seita.2G203500, Seita.2G203600, Seita.2G204900, Seita.2G212400, Seita.2G221300, Seita.2G237500, Seita.2G258900, Seita.2G270800, Seita.2G273100, Seita.2G276300, Seita.2G347500, Seita.2G349000, Seita.2G351200, Seita.2G370900, Seita.2G390600, Seita.2G392400, Seita.2G413400, Seita.2G413500, Seita.2G417700, Seita.2G419200, Seita.3G035200, Seita.3G060900, Seita.3G063400,
Seita.3G072300, Seita.3G085100, Seita.3G090800, Seita.3G097300, Seita.3G098900, Seita.3G099000, Seita.3G157300, Seita.3G158900, Seita.3G174000, Seita.3G187800, Seita.3G207800, Seita.3G230700, Seita.3G232400, Seita.3G241800, Seita.3G245700, Seita.3G256000, Seita.3G281800, Seita.3G283500, Seita.3G285900, Seita.3G290600, Seita.3G297000, Seita.3G298200, Seita.3G298300, Seita.3G307700, Seita.3G337800,
Seita.3G382800, Seita.3G387200, Seita.4G000200, Seita.4G006200, Seita.4G032000, Seita.4G062200, Seita.4G079700, Seita.4G085900, Seita.4G094800, Seita.4G101800, Seita.4G103300, Seita.4G115800, Seita.4G143900, Seita.4G151300, Seita.4G170100, Seita.4G183300, Seita.4G212400, Seita.4G236400, Seita.4G251800, Seita.4G252400, Seita.4G257600, Seita.4G262900, Seita.4G268800, Seita.5G000800, Seita.5G002300,
Seita.5G007400, Seita.5G015400, Seita.5G037800, Seita.5G085600, Seita.5G145200, Seita.5G185700, Seita.5G189400, Seita.5G200200, Seita.5G200300, Seita.5G275400, Seita.5G296100, Seita.5G296600, Seita.5G330200, Seita.5G333600, Seita.5G363300, Seita.5G381700, Seita.5G416500, Seita.5G434000, Seita.5G439500, Seita.5G460800, Seita.6G002200, Seita.6G010200, Seita.6G027400, Seita.6G027800, Seita.6G036400,
Seita.6G054600, Seita.6G054700, Seita.6G062900, Seita.6G073100, Seita.6G107200, Seita.6G132700, Seita.6G146400, Seita.6G159800, Seita.6G165500, Seita.6G183000, Seita.6G197600, Seita.6G248300, Seita.6G253400, Seita.7G010100, Seita.7G038300, Seita.7G040200, Seita.7G048500, Seita.7G086000, Seita.7G107500, Seita.7G137600, Seita.7G147200, Seita.7G152100, Seita.7G155600, Seita.7G169100, Seita.7G178600,
Seita.7G186700, Seita.7G199500, Seita.7G200200, Seita.7G228600, Seita.7G243000, Seita.7G253200, Seita.7G266200, Seita.7G281900, Seita.7G282400, Seita.7G303000, Seita.7G314200, Seita.7G326600, Seita.8G002400, Seita.8G023300, Seita.8G029600, Seita.8G029700, Seita.8G050400, Seita.8G067400, Seita.8G068000, Seita.8G109300, Seita.8G109600, Seita.8G123700, Seita.8G129200, Seita.8G133400, Seita.8G148400,
Seita.8G149200, Seita.8G171600, Seita.8G175800, Seita.8G179600, Seita.8G186500, Seita.8G190200, Seita.8G203000, Seita.8G228300, Seita.8G242600, Seita.9G002400, Seita.9G011900, Seita.9G023200, Seita.9G029500, Seita.9G030900, Seita.9G052000, Seita.9G067700, Seita.9G085900, Seita.9G087000, Seita.9G096900, Seita.9G109700, Seita.9G116900, Seita.9G121000, Seita.9G131900, Seita.9G155400, Seita.9G158700,
Seita.9G195000, Seita.9G225100, Seita.9G232100, Seita.9G241800, Seita.9G269300, Seita.9G278900, Seita.9G283700, Seita.9G293800, Seita.9G312100, Seita.9G319300, Seita.9G341500, Seita.9G352300, Seita.9G386100, Seita.9G390700, Seita.9G450900, Seita.9G453000, Seita.9G459900, Seita.9G462900, Seita.9G471700, Seita.9G481600, Seita.9G489600, Seita.9G504000, Seita.9G544200, Seita.9G545600, Seita.J001700,
Seita.J026000, Seita.J026200, Seita.J027700

Regulon: Seita.9G417900 targets
